Xylene degradation - Chloroflexus aggregans
KEGG pathway cag00622
Organism: Chloroflexus aggregans (Prokaryotes > Bacteria > Chloroflexota > Chloroflexus)
Genes are placed on KEGG's reference pathway by orthology. The organism may not use every step.
Class: Metabolism > Xenobiotics biodegradation and metabolism

## Reactions
  2-Hydroxy-2,4-pentadienoate => 4-Hydroxy-2-oxopentanoate. 2-Hydroxy-2,4-pentadienoate + H2O <=> 4-Hydroxy-2-oxopentanoate (R02601, EC 4.2.1.80). Catalysed by 2-keto-4-pentenoate hydratase: Cagg_2039.
  4-Hydroxy-2-oxopentanoate => Pyruvate + Acetaldehyde. Acetaldehyde + Pyruvate <=> 4-Hydroxy-2-oxopentanoate (R00750, EC 4.1.3.39). Catalysed by 4-hydroxy 2-oxovalerate aldolase: Cagg_2034.
  Acetaldehyde <=> Acetyl-CoA. Acetaldehyde + CoA + NAD+ <=> Acetyl-CoA + NADH + H+ (R00228, EC 1.2.1.10). Catalysed by acetaldehyde dehydrogenase: Cagg_2033.
  4-Methylcatechol => 2-Hydroxy-5-methyl-cis,cis-muconic semialdehyde. 4-Methylcatechol + Oxygen <=> 2-Hydroxy-5-methyl-cis,cis-muconic semialdehyde (R05295, EC 1.13.11.2). Catalysed by catechol 2,3-dioxygenase: Cagg_0614.
  2-Hydroxy-5-methyl-cis,cis-muconic semialdehyde => 2-Hydroxy-5-methyl-cis,cis-muconate. 2-Hydroxy-5-methyl-cis,cis-muconic semialdehyde + NAD+ + H2O <=> 2-Hydroxy-5-methyl-cis,cis-muconate + NADH + H+ (R05353, EC 1.2.1.85). Catalysed by aminomuconate-semialdehyde/2-hydroxymuconate-6-semialdehyde dehydrogenase: Cagg_2038.
  2-Hydroxy-5-methyl-cis,cis-muconate <=> 2-Oxo-5-methyl-cis-muconate (R05389, EC 5.3.2.6). Catalysed by 4-oxalocrotonate tautomerase: Cagg_2036.
  2,3-Dihydroxytoluene => 2-Hydroxy-6-keto-2,4-heptadienoate. 2,3-Dihydroxytoluene + Oxygen <=> 2-Hydroxy-6-keto-2,4-heptadienoate (R04089, EC 1.13.11.2). Catalysed by catechol 2,3-dioxygenase: Cagg_0614.
